EMBL GEMs Prochlorothrix hollandica PCC 9006 CALU 1027: Glycolysis / Gluconeogenesis
Organism: Prochlorothrix hollandica PCC 9006 CALU 1027
24 reactions and 33 genes.
The model file names no subsystems; reactions are grouped by the subsystem or pathway that their identifiers have in BiGG, VMH, KEGG or MetaCyc, so a group may be only a fragment of its pathway.

- Ethanol + NADP+ <-> Acetaldehyde + H+ + NADPH in the cytosol. Alcohol dehydrogenase (ethanol, NADP) (EC 1.1.1.1, 1.1.1.184, 1.1.1.2), encoded by WP_017713688.1.
- D-Glycerate 2-phosphate <-> H2O + Phosphoenolpyruvate in the cytosol. Enolase (EC 4.2.1.11), encoded by WP_026099294.1.
- ADP + H+ + Phosphoenolpyruvate -> ATP + Pyruvate in the cytosol. Pyruvate kinase (EC 2.7.1.40), encoded by WP_017712689.1 or WP_026099315.1.
- CoA + NAD+ + Pyruvate -> Acetyl-CoA + CO2 + NADH in the cytosol. Pyruvate dehydrogenase (EC 2.3.1.12), encoded by WP_017712126.1 and WP_017713615.1 and WP_026099288.1.
- CoA + Pyruvate + 2 Oxidized ferredoxin -> Acetyl-CoA + CO2 + H+ + 2 Reduced ferredoxin in the cytosol. Pyruvate-ferredoxin oxidoreductase (EC 1.2.7.1, 1.2.7.11), encoded by WP_017713193.1.
- ATP + H2O + Pyruvate -> AMP + 2 H+ + Phosphoenolpyruvate + Phosphate in the cytosol. Phosphoenolpyruvate synthase (EC 2.7.9.2), encoded by WP_017711057.1 or WP_044077075.1.
- D-Glucose 1-phosphate + H2O -> D-Glucose + Phosphate in the periplasm. Glucose-1-phosphatase (EC 3.1.3.10), encoded by WP_017713798.1.
- Beta D glucose 6 phosphate <-> D-Fructose 6-phosphate in the cytosol. Glucose 6 phosphate isomerase (EC 5.3.1.9), encoded by WP_026099696.1.
- D-Fructose 6-phosphate <-> Dihydroxyacetone + Glyceraldehyde 3-phosphate in the cytosol. Fructose 6-phosphate aldolase (EC 4.1.2), encoded by WP_017712346.1.
- D-Fructose 1,6-bisphosphate <-> Dihydroxyacetone phosphate + Glyceraldehyde 3-phosphate in the cytosol. Fructose-bisphosphate aldolase (EC 4.1.2.13), encoded by WP_026099186.1.
- Dihydroxyacetone phosphate <-> Glyceraldehyde 3-phosphate in the cytosol. Triose-phosphate isomerase (EC 5.3.1.1), encoded by WP_081599216.1.
- Glyceraldehyde 3-phosphate + NAD+ + Phosphate <-> 3-Phospho-D-glyceroyl phosphate + H+ + NADH in the cytosol. Glyceraldehyde-3-phosphate dehydrogenase (EC 1.2.1.59), encoded by WP_017711264.1.
- 3-Phospho-D-glyceroyl phosphate + H+ + NADPH -> Glyceraldehyde 3-phosphate + NADP+ + Phosphate in the cytosol. Glyceraldehyde-3-phosphate dehydrogenase (NAD(P)+) (phosphorylating) (EC 1.2.1.59), encoded by WP_026099703.1.
- 3-Phospho-D-glycerate + ATP <-> 3-Phospho-D-glyceroyl phosphate + ADP in the cytosol. Phosphoglycerate kinase (EC 2.7.2.3), encoded by WP_016924803.1.
- ATP + D-Fructose 6-phosphate -> ADP + D-Fructose 1,6-bisphosphate + H+ in the cytosol. Phosphofructokinase (EC 2.7.1.11), encoded by WP_017711045.1.
- D-Fructose 1,6-bisphosphate + H2O -> D-Fructose 6-phosphate + Phosphate in the cytosol. Fructose-bisphosphatase (EC 3.1.3.11), encoded by WP_016925752.1 or WP_026099270.1 or WP_081599328.1.
- D-Glucose 6-phosphate <-> D-Fructose 6-phosphate in the cytosol. Glucose-6-phosphate isomerase (EC 5.3.1.9), encoded by WP_026099696.1.
- ATP + D-Glucose -> ADP + D-Glucose 6-phosphate + H+ in the cytosol. Hexokinase (D-glucose:ATP) (EC 2.7.1.2), encoded by WP_017710812.1 or WP_026099608.1.
- D-Glycerate 2-phosphate <-> 3-Phospho-D-glycerate in the cytosol. Phosphoglycerate mutase (EC 5.4.2.12), encoded by WP_016923762.1 or WP_017711972.1 or WP_017712144.1 or WP_026099233.1.
- Glycogen -> Branching glycogen in the cytosol. 1,4-alpha-glucan branching enzyme (glycogen -> bglycogen) (EC 2.4.1.18), encoded by WP_017713225.1 or WP_044076725.1.
- Branching glycogen + Phosphate -> D-Glucose 1-phosphate in the cytosol. Glycogen phosphorylase (EC 2.4.1.1), encoded by WP_017711266.1.
- ATP + D-Glucose 1-phosphate + H+ -> ADPglucose + Diphosphate in the cytosol. Glucose-1-phosphate adenylyltransferase (EC 2.7.7.27), encoded by WP_017713798.1.
- ADPglucose -> ADP + Glycogen + H+ in the cytosol. Glycogen synthase (ADPGlc) (EC 2.4.1.21), encoded by WP_017711977.1 or WP_017713122.1.
- Glycogen + Phosphate -> D-Glucose 1-phosphate in the cytosol. Glycogen phosphorylase, encoded by WP_017711266.1 or WP_044076725.1.

Genes: WP_017713688.1, WP_026099294.1, WP_017712346.1, WP_026099186.1, WP_016925752.1, WP_026099270.1, WP_081599328.1, WP_017713798.1, WP_026099696.1, WP_017711264.1, WP_026099703.1, WP_017713225.1, WP_044076725.1, WP_017711266.1, WP_017711977.1, WP_017713122.1, WP_017710812.1, WP_026099608.1, WP_017712126.1, WP_017713615.1, WP_026099288.1, WP_017711045.1, WP_016924803.1, WP_016923762.1, WP_017711972.1, WP_017712144.1, WP_026099233.1, WP_017713193.1, WP_017711057.1, WP_044077075.1, WP_017712689.1, WP_026099315.1, WP_081599216.1